Tricarboxylic acid cycle in Methyloprofundus sedimenti

Class: Carbohydrate metabolism. Proteins placed by automatic annotation (unreviewed entries).

Sub-pathway: isocitrate from oxaloacetate
Step 1 of 2: citrate synthase (unknown stereospecificity) (EC 2.3.3.16); citrate (Si)-synthase (EC 2.3.3.1). Genes: gltA (AU255_17615, A0A1V8M190), gltA (AU255_03970, A0A1V8M666), gltA (AU255_05175, A0A1V8M6T0)
  oxaloacetate + acetyl-CoA + H2O = citrate + CoA + H(+) [RHEA:16845]
Step 2 of 2: aconitate hydratase (EC 4.2.1.3); 2-methylisocitrate dehydratase (EC 4.2.1.99). Genes: AU255_10945 (A0A1V8M9W3)
  citrate = D-threo-isocitrate [RHEA:10336]
  (2S,3R)-3-hydroxybutane-1,2,3-tricarboxylate = 2-methyl-cis-aconitate + H2O [RHEA:17941]

Sub-pathway: succinate from succinyl-CoA (ligase route)
Step 1 of 1: succinate--CoA ligase (ADP-forming) (EC 6.2.1.5); succinate--CoA ligase (GDP-forming) (EC 6.2.1.4). Genes: sucC (AU255_17965, A0A1V8M1B5), sucD (AU255_17960, A0A1V8M1I4), sucC (AU255_17195, A0A1V8M2Y4), sucD (AU255_17190, A0A1V8M331)
  succinate + ATP + CoA = succinyl-CoA + ADP + phosphate [RHEA:17661]
  GTP + succinate + CoA = succinyl-CoA + GDP + phosphate [RHEA:22120]

Sub-pathway: fumarate from succinate (eukaryal route)
Step 1 of 1: succinate dehydrogenase (EC 1.3.5.1). Genes: AU255_07360 (A0A1V8M7W5)
  a quinone + succinate = fumarate + a quinol [RHEA:40523]

Sub-pathway: (S)-malate from fumarate
Step 1 of 1: fumarate hydratase (EC 4.2.1.2). Genes: aspA (AU255_01180, A0A1V8M4V4)
  (S)-malate = fumarate + H2O [RHEA:12460]

Not placed at a step:
Other members. Genes: AU255_07355 (A0A1V8M8F3)
